AGORA2 Bacteroides clarus ERR2221196: Glycine, serine, alanine, and threonine metabolism
Organism: Bacteroides clarus ERR2221196
18 reactions and 18 genes.

1. aspartate kinase, irreversible (ASPKi)
   L-aspartate + ATP -> 4-Phospho-L-aspartate + ADP  (cytosol)
   Genes: Bacteroides_clarus_ERR2221196.RAST.CDS.811 or Bacteroides_clarus_ERR2221196.RAST.CDS.352 or Bacteroides_clarus_ERR2221196.RAST.CDS.295

2. aspartate-semialdehyde dehydrogenase (ASAD), EC 1.2.1.11
   L-Aspartate 4-semialdehyde + NADP+ + phosphate <-> 4-Phospho-L-aspartate + H+ + NADPH  (cytosol)
   Genes: Bacteroides_clarus_ERR2221196.RAST.CDS.1884

3. choline dehydrogenase (CHOLD), EC 1.1.1.-, 1.1.1.1
   Choline + NAD+ -> betaine aldehyde + H+ + NADH  (cytosol)
   Genes: Bacteroides_clarus_ERR2221196.RAST.CDS.2050

4. glycerate dehydrogenase (GLYD), EC 1.1.1.29
   H+ + 3-hydroxypyruvate + NADH <-> D-glycerate + NAD+  (cytosol)
   Genes: Bacteroides_clarus_ERR2221196.RAST.CDS.1789

5. homoserine dehydrogenase (NADH) (HSDx), EC 1.1.1.3
   L-homoserine + NAD+ <-> L-Aspartate 4-semialdehyde + H+ + NADH  (cytosol)
   Genes: Bacteroides_clarus_ERR2221196.RAST.CDS.352

6. homoserine dehydrogenase (NADPH) (HSDy), EC 1.1.1.3
   L-homoserine + NADP+ <-> L-Aspartate 4-semialdehyde + H+ + NADPH  (cytosol)
   Genes: Bacteroides_clarus_ERR2221196.RAST.CDS.352

7. 3-Phospho-D-glycerateNAD+ 2-oxidoreductase (PGCDr), EC 1.1.1.95
   3-Phospho-D-glycerate + NAD+ <-> 3-phosphonatooxypyruvate(3-) + H+ + NADH  (cytosol)
   Genes: Bacteroides_clarus_ERR2221196.RAST.CDS.1765

8. Phosphoserine Transaminase (PSERT), EC 2.6.1.52
   3-phosphonatooxypyruvate(3-) + L-glutamate -> 2-Oxoglutarate + O-Phospho-L-serine  (cytosol)
   Genes: Bacteroides_clarus_ERR2221196.RAST.CDS.1766

9. Phosphoserine Phosphatase (L-Serine) (PSP_L), EC 3.1.3.3
   H2O + O-Phospho-L-serine -> phosphate + L-serine  (cytosol)
   Genes: Bacteroides_clarus_ERR2221196.RAST.CDS.1455

10. Glycine Hydroxymethyltransferase, Reversible (GHMT2r), EC 2.1.2.1
   L-serine + 5,6,7,8-Tetrahydrofolate <-> Glycine + H2O + 5,10-Methylenetetrahydrofolate  (cytosol)
   Genes: Bacteroides_clarus_ERR2221196.RAST.CDS.1614

11. glycine-cleavage complex (GCCa), EC 1.4.4.2
   Glycine + H+ + Lipoylprotein -> S-Aminomethyldihydrolipoylprotein + CO2  (cytosol)
   Genes: Bacteroides_clarus_ERR2221196.RAST.CDS.1752

12. glycine cleavage complex (GCCb), EC 2.1.2.10
   S-Aminomethyldihydrolipoylprotein + 5,6,7,8-Tetrahydrofolate -> Dihydrolipolprotein + 5,10-Methylenetetrahydrofolate + Ammonium  (cytosol)
   Genes: Bacteroides_clarus_ERR2221196.RAST.CDS.2323 and Bacteroides_clarus_ERR2221196.RAST.CDS.512

13. glycine-cleavage complex (GCCc), EC 1.8.1.4
   Dihydrolipolprotein + NAD+ -> H+ + Lipoylprotein + NADH  (cytosol)
   Genes: Bacteroides_clarus_ERR2221196.RAST.CDS.2507

14. glycine C-acetyltransferase (GLYAT), EC 2.3.1.29
   Acetyl-CoA + Glycine <-> L-2-amino-3-oxobutanoic acid + CoA  (cytosol)
   Genes: Bacteroides_clarus_ERR2221196.RAST.CDS.834

15. Threonine Aldolase (THRAr), EC 4.1.2.5
   L-threonine <-> Acetaldehyde + Glycine  (cytosol)
   Genes: Bacteroides_clarus_ERR2221196.RAST.CDS.920

16. L-allo-Threonine Aldolase (THRA2i)
   L-Allo-threonine -> Acetaldehyde + Glycine  (cytosol)
   Genes: Bacteroides_clarus_ERR2221196.RAST.CDS.920

17. Threonine Synthase (THRS), EC 4.2.3.1
   H2O + O-phosphonato-L-homoserine(2-) -> phosphate + L-threonine  (cytosol)
   Genes: Bacteroides_clarus_ERR2221196.RAST.CDS.350

18. L-threonine dehydrogenase (THRD), EC 1.1.1.103
   NAD+ + L-threonine -> L-2-amino-3-oxobutanoic acid + H+ + NADH  (cytosol)
   Genes: Bacteroides_clarus_ERR2221196.RAST.CDS.836